A KEGG organism pathway
Organism: Conchiformibius kuhniae (Prokaryotes > Bacteria > Betaproteobacteria > Conchiformibius)
Derived from the reference map by orthology, which does not show that the pathway is active here.

[Genes]
secE (LVJ77_07600): hypothetical protein [K03073]
secD (LVJ77_03665): protein translocase subunit SecD [K03072]
secF (LVJ77_03670): protein translocase subunit SecF [K03074]
yajC (LVJ77_03660): preprotein translocase subunit YajC [K03210]
secB (LVJ77_09395): protein-export chaperone SecB [K03071]
tatC (LVJ77_09480): twin-arginine translocase subunit TatC [K03118]
lspA (LVJ77_07190): signal peptidase II [K03101; EC 3.4.23.36]

Name of this pathway: Protein export - Conchiformibius kuhniae
KEGG pathway ckh03060
Class: Genetic Information Processing > Folding, sorting and degradation
